A KEGG organism pathway
Organism: Candidatus Karelsulcia muelleri DMIN (Prokaryotes > Bacteria > Bacteroidota > Karelsulcia)
The steps and any description are KEGG's general ones. This genome's genes are matched to them by orthology.

Reaction sequence 1 (genes listed for only part of it)
1. Pyruvate => (R)-2-Methylmalate. Reaction R07399. No gene is listed for this step.
2. (R)-2-Methylmalate <=> 2-Methylmaleate. (R)-2-Methylmalate <=> 2-Methylmaleate + H2O (R03896, EC 4.2.1.35). Catalysed by 3-isopropylmalate/(R)-2-methylmalate dehydratase large subunit: DMIN_00400; 3-isopropylmalate/(R)-2-methylmalate dehydratase small subunit: DMIN_00390.
3. 2-Methylmaleate <=> D-erythro-3-Methylmalate. 2-Methylmaleate + H2O <=> D-erythro-3-Methylmalate (R03898, EC 4.2.1.35). Catalysed by 3-isopropylmalate/(R)-2-methylmalate dehydratase large subunit: DMIN_00400; 3-isopropylmalate/(R)-2-methylmalate dehydratase small subunit: DMIN_00390.
4. D-erythro-3-Methylmalate <=> 2-Oxobutanoate. 2-Oxobutanoate + CO2 + NADH + H+ <=> D-erythro-3-Methylmalate + NAD+ (R00994, EC 1.1.1.85). Catalysed by 3-isopropylmalate dehydrogenase: DMIN_00380.

Further reactions
* Pyruvate => (S)-2-Acetolactate. (S)-2-Acetolactate + CO2 <=> 2 Pyruvate (R00226, EC 2.2.1.6). Catalysed by acetolactate synthase I/II/III large subunit: DMIN_02590.
* Itaconate <=> Itaconyl-CoA. ATP + Itaconate + CoA <=> ADP + Orthophosphate + Itaconyl-CoA (R02404, EC 6.2.1.5). Catalysed by succinyl-CoA synthetase alpha subunit: DMIN_01500; succinyl-CoA synthetase beta subunit: DMIN_00770.

The pathway described above: C5-Branched dibasic acid metabolism - Candidatus Karelsulcia muelleri DMIN
KEGG pathway smh00660
Class: Metabolism > Carbohydrate metabolism
